secondary metabolism > phenylpropanoids > unspecified
Eucalyptus grandis, MapMan bin assignment (MapMan 3, Phytozome 201)

Identifier: 16.2.99.1017
Parent bin: secondary metabolism > phenylpropanoids > unspecified

Genes assigned to this bin (1):
- 3,5-dimethoxycinnamate
